Phosphatidylethanolamine biosynthesis in Pseudomonas spelaei

Class: Phospholipid metabolism. Proteins placed by automatic annotation (unreviewed entries).

Sub-pathway: phosphatidylethanolamine from CDP-diacylglycerol
Step 2 of 2: phosphatidylserine decarboxylase (EC 4.1.1.65). Genes: psd (GNF76_08875, A0A6I3WCV7)
  a 1,2-diacyl-sn-glycero-3-phospho-L-serine + H(+) = a 1,2-diacyl-sn-glycero-3-phosphoethanolamine + CO2 [RHEA:20828]
